MapMan bin: External stimuli response > gravity > sensing and signalling > ubiquitin protein ligase (WAV3)
Species: Panicum hallii
Database: MapMan bin assignment (PLAZA 5.0)
Identifier: 26.3.1.6
Parent bin: External stimuli response > gravity > sensing and signalling

Genes assigned to this bin (1):
- Pahal.7G003900
